arsenic detoxification (mammals) in Chrysoparadoxa australica
Subsystem of phaeogem Chrysoparadoxa australica, a genome-scale metabolic model of Chrysoparadoxa australica. It holds 5 reactions.

reaction | equation | compartment | EC | gene rule | PMID
2.1.1.138-RXN: S-adenosyl-L-methionine:methylarsonite As-methyltransferase | 2 dimethylarsinous acid + dioxygen => 2 cacodylate + 2 H+ | cytosol | - | - | -
RXN-21019 | arsenous acid + 3 glutathione => arsenic triglutathione + 3 H2O | cytosol | - | - | -
RXN-22323 | methylarsonous acid + 2 glutathione => monomethylarsino-diglutathione + 2 H2O | cytosol | - | - | -
RXN-22324 | dimethylarsinous acid + glutathione => dimethylarsino-glutathione + H2O | cytosol | - | - | -
RXN-22337 | 2 methylarsonous acid + dioxygen => 2 methylarsonate + 2 H+ | cytosol | - | - | -